IMP biosynthesis via salvage pathway in Dissoconium aciculare CBS 342.82

Class: Purine metabolism. Proteins placed by automatic annotation (unreviewed entries).

Other members. Genes: K489DRAFT_313172 (A0A6J3MEN4)
